Organism: Tarenaya hassleriana
Source: MapMan bin assignment (PLAZA 5.0)

Cryptochrome-mediated photoperception (37):
THA.LOC104802378, THA.LOC104803097, THA.LOC104803319, THA.LOC104804232, THA.LOC104804638, THA.LOC104804779, THA.LOC104804934, THA.LOC104807458, THA.LOC104808478, THA.LOC104808677, THA.LOC104809919, THA.LOC104810791, THA.LOC104810919, THA.LOC104811563, THA.LOC104812145, THA.LOC104813117, THA.LOC104815516, THA.LOC104816737, THA.LOC104816767, THA.LOC104818248, THA.LOC104818985, THA.LOC104819164, THA.LOC104819429, THA.LOC104819742, THA.LOC104819779,
THA.LOC104819959, THA.LOC104820174, THA.LOC104821985, THA.LOC104822477, THA.LOC104822888, THA.LOC104822889, THA.LOC104823064, THA.LOC104823065, THA.LOC104823671, THA.LOC104823682, THA.LOC104826084, THA.LOC104827509

Phototropin-mediated photoperception (11):
THA.LOC104798388, THA.LOC104800795, THA.LOC104801849, THA.LOC104805156, THA.LOC104808604, THA.LOC104810827, THA.LOC104812550, THA.LOC104816415, THA.LOC104824655, THA.LOC104824664, THA.LOC104826263

Zeitlupe-mediated photoperception (5):
THA.LOC104807921, THA.LOC104810466, THA.LOC104813517, THA.LOC104820206, THA.LOC104821904

PLP-mediated photoperception (1):
THA.LOC104801783

MapMan bin: External stimuli response > light > UV-A/blue light
Identifier: 26.1.2
Parent bin: External stimuli response > light
Child terms with annotated genes: External stimuli response > light > UV-A/blue light > cryptochrome-mediated photoperception (37); External stimuli response > light > UV-A/blue light > phototropin-mediated photoperception (11); External stimuli response > light > UV-A/blue light > zeitlupe-mediated photoperception (5); External stimuli response > light > UV-A/blue light > PLP-mediated photoperception (1)
